Organism: Aegilops tauschii
Source: MapMan bin assignment (PLAZA 5.0)

Genes assigned to this bin (4):
AET2Gv20683500 AET4Gv20838800 AET3Gv20775900 AET3Gv20294900

MapMan bin: Secondary metabolism > phenolics > p-coumaroyl-CoA biosynthesis > cinnamate 4-hydroxylase (C4H)
Identifier: 9.2.1.2
Parent bin: Secondary metabolism > phenolics > p-coumaroyl-CoA biosynthesis
